Nitrate reduction (assimilation) in Cryobacterium tagatosivorans

Class: Nitrogen metabolism. Proteins placed by automatic annotation (unreviewed entries).

Member: assimilatory sulfite reductase (ferredoxin) (EC 1.8.7.1). Genes: nirB (E3O23_17760, A0A4R8U9I0)
  hydrogen sulfide + 6 oxidized [2Fe-2S]-[ferredoxin] + 3 H2O = sulfite + 6 reduced [2Fe-2S]-[ferredoxin] + 7 H(+) [RHEA:23132]
